Drought escape (DE) via ABA-dependent pathway

Organism: Digitaria exilis
Source: Plant Reactome R-DEX-9928995

Inferred computationally, by protein orthology, from the curated rice pathway; names of forms and residue numbers follow that pathway's proteins.

Part of: Mild drought

Steps (the source gives no order; links and order are inferred where one step's product is used by another):

1. Expression of bZIP23 (ABA-dependent)
Outputs: Homologues of bZIP23
Location: nucleoplasm
Where:
  Homologues of bZIP23 = any of Dexi1A01G0028260, Dexi1B01G0027220
Followed by: step 7, step 2

2. Expression of TOC1 (ABA-dependent)
Outputs: Homologues of TOC1
Location: nucleoplasm
Activated by: Homologues of bZIP23
Where:
  Homologues of TOC1 = any of Dexi1B01G0019270, Dexi1A01G0020600
Followed by: step 4

3. Expression of Ehd2 (ABA-dependent)
Outputs: Homologues of Ehd2
Location: nucleoplasm
Where:
  Homologues of Ehd2 = any of Dexi9B01G0022410, Dexi9A01G0022940
Followed by: step 4

4. Expression of florigens (ABA-dependent)
Outputs: Homologues of Hd3a
Location: nucleoplasm
Activated by: Homologues of Ehd2 | Homologues of TOC1
Where:
  Homologues of Hd3a = any of Dexi4B01G0004160, Dexi4A01G0004080, DexiUA01G0022590, Dexi4B01G0004170, Dexi4A01G0004090, Dexi4B01G0006810, DexiUA01G0004180, DexiUA01G0011220, Dexi4A01G0004110

5. Expression of PhyB (ABA-dependent)
Outputs: Homologues of PfrB
Location: nucleoplasm
Inhibitors (-): ABA
Where:
  Homologues of PfrB = any of Dexi9B01G0036630, Dexi9A01G0037700
  ABA = (+)-abscisate
Followed by: step 6, step 7

6. Expression of Ehd1 (ABA-dependent)
Outputs: Homologues of Ehd1
Location: nucleoplasm
Inhibitors (-): Homologues of PfrB
Where:
  Homologues of Ehd1 = any of Dexi9B01G0020940, Dexi9A01G0021480

7. Expression of Ghd7 (ABA-dependent)
Outputs: Dexi7B01G0000490
Location: nucleoplasm
Activated by: Homologues of PfrB
Inhibitors (-): Homologues of bZIP23

Participating genes (20): Dexi1A01G0020600, Dexi1A01G0028260, Dexi1B01G0019270, Dexi1B01G0027220, Dexi4A01G0004080, Dexi4A01G0004090, Dexi4A01G0004110, Dexi4B01G0004160, Dexi4B01G0004170, Dexi4B01G0006810, Dexi7B01G0000490, Dexi9A01G0021480, Dexi9A01G0022940, Dexi9A01G0037700, Dexi9B01G0020940, Dexi9B01G0022410, Dexi9B01G0036630, DexiUA01G0004180, DexiUA01G0011220, DexiUA01G0022590